One subsystem of EMBL GEMs Photobacterium gaetbulicola Gung47, a genome-scale metabolic model of Photobacterium gaetbulicola Gung47: 45 reactions and 39 genes.
The model file names no subsystems; reactions are grouped by the subsystem or pathway that their identifiers have in BiGG, VMH, KEGG or MetaCyc, so a group may be only a fragment of its pathway.

reaction | equation | compartment | EC | gene rule | PMID
Calcium (Ca+2) transport out via proton antiport (periplasm) | Calcium [cytosol] + H+ [periplasm] → H+ [cytosol] + Calcium [periplasm] | several | - | WP_044623262.1 | -
Calcium / sodium antiporter (1:1) | Calcium [cytosol] + Sodium [periplasm] ⇌ Sodium [cytosol] + Calcium [periplasm] | several | - | WP_044620785.1 or WP_044622423.1 | -
Chloride transport out via proton antiport (2:1) (periplasm) | H+ [cytosol] + 2 Chloride [periplasm] → 2 Chloride [cytosol] + H+ [periplasm] | several | - | WP_044624231.1 | -
Cobalt (Co+2) ABC transporter (periplasm) | ATP [cytosol] + Co2+ [cytosol] + H2O [cytosol] → ADP [cytosol] + H+ [cytosol] + Phosphate [cytosol] + Co2+ [periplasm] | several | - | WP_044623784.1 | -
Cobalt (Co+2) transport out via proton antiport (periplasm) | Co2+ [cytosol] + H+ [periplasm] → H+ [cytosol] + Co2+ [periplasm] | several | - | WP_044622750.1 | -
Cyanide sulfurtransferase (periplasmic) | Hydrogen cyanide + Thiosulfate → H+ + Sulfite + Thiocyanate | periplasm | 2.8.1.1 | WP_039456511.1 or WP_044623733.1 | -
FMNH2-dependent monooxygenase | Reduced FMN + Isethionic acid + O2 → FMN + Glycolaldehyde + H+ + H2O + Sulfite | cytosol | 1.14.14.5 | - | -
FMNH2-dependent monooxygenase (ethanesulfonate) | Ethanesulfonate + Reduced FMN + O2 → Acetaldehyde + FMN + H+ + H2O + Sulfite | cytosol | - | - | -
FMNH2-dependent monooxygenase (butanesulfonate) | Butanesulfonate + Reduced FMN + O2 → Butanal + FMN + H+ + H2O + Sulfite | cytosol | 1.14.14.5 | - | -
Iron (II) transport via ABC system (periplasm) | ATP [cytosol] + H2O [cytosol] + Fe2+ [periplasm] → ADP [cytosol] + Fe2+ [cytosol] + H+ [cytosol] + Phosphate [cytosol] | several | - | WP_044622800.1 or WP_052829814.1 | -
Iron (III) transport via ABC system (periplasm to cytoplasm) | ATP [cytosol] + H2O [cytosol] + Fe3+ [periplasm] → ADP [cytosol] + Fe3+ [cytosol] + H+ [cytosol] + Phosphate [cytosol] | several | 3.6.3.30 | WP_044622467.1 and WP_044622468.1 and WP_044622469.1 | -
Fe-enterobactin transport via ABC system (periplasm) | ATP [cytosol] + H2O [cytosol] + Fe-enterobactin [periplasm] → ADP [cytosol] + Fe-enterobactin [cytosol] + H+ [cytosol] + Phosphate [cytosol] | several | 3.6.3.34 | - | -
Fe-enterobactin reduction (Fe(III)-unloading) | 2 Fe-enterobactin + Reduced riboflavin → 2 Enterochelin + 2 Fe2+ + 2 H+ + Riboflavin | cytosol | - | - | -
Enterochelin Esterase | Enterochelin + 3 H2O → 3 2,3-dihydroxybenzoylserine + 3 H+ | cytosol | 3.1.1 | - | -
Glycosyl transferase | Enterochelin + UDPglucose → H+ + UDP + Enterobactin monoglycosylated | cytosol | - | - | -
Glycosyl transferase | UDPglucose + Enterobactin monoglycosylated → H+ + UDP + Salmochelin-S4 | cytosol | - | - | -
Enterochelin transport (secretion periplasm) | Enterochelin [periplasm] + H+ [periplasm] → H+ [cytosol] + Enterochelin [extracellular space] | several | - | WP_044624263.1 | -
Mercury (Hg+2) ABC transporter (periplasm) | ATP [cytosol] + H2O [cytosol] + Hg2+ [cytosol] → ADP [cytosol] + H+ [cytosol] + Phosphate [cytosol] + Hg2+ [periplasm] | several | - | WP_044623784.1 | -
Magnesium (Mg+2) ABC transporter (ubtake, periplasm) | ATP [cytosol] + H2O [cytosol] + Magnesium [periplasm] → ADP [cytosol] + H+ [cytosol] + Magnesium [cytosol] + Phosphate [cytosol] | several | 3.6.3.2 | WP_044623260.1 or WP_082060556.1 | -
Manganese (Mn+2) transport out via proton antiport (periplasm) | Mn2+ [cytosol] + H+ [periplasm] → H+ [cytosol] + Mn2+ [periplasm] | several | - | WP_044622750.1 | -
Molybdate transport via ABC system (periplasm) | ATP [cytosol] + H2O [cytosol] + Molybdate [periplasm] → ADP [cytosol] + H+ [cytosol] + Molybdate [cytosol] + Phosphate [cytosol] | several | 3.6.3.29 | WP_044621247.1 and WP_044621248.1 and WP_044621249.1 | -
Nitrious oxide transport (diffusion) | Nitrous oxide [periplasm] ⇌ Nitrous oxide [cytosol] | several | - | none (spontaneous) | -
Sodium proton antiporter (H:NA is 1.5) (periplasm) | 2 Sodium [cytosol] + 3 H+ [periplasm] → 3 H+ [cytosol] + 2 Sodium [periplasm] | several | - | WP_044622862.1 | -
Sodium proton antiporter (H:NA is 2) (periplasm) | Sodium [cytosol] + 2 H+ [periplasm] → 2 H+ [cytosol] + Sodium [periplasm] | several | - | WP_044624189.1 or WP_052829823.1 | -
Sodium transport out via proton antiport (cytoplasm to periplasm) | Sodium [cytosol] + H+ [periplasm] → H+ [cytosol] + Sodium [periplasm] | several | - | WP_044620749.1 or WP_044622560.1 or WP_044623262.1 or WP_044623508.1 or WP_044624357.1 | -
Ammonia reversible transport (periplasm) | Ammonium [periplasm] ⇌ Ammonium [cytosol] | several | - | none (spontaneous) | -
Nickle (Ni+2) ABC transporter (periplasm) | ATP [cytosol] + H2O [cytosol] + Nickel [cytosol] → ADP [cytosol] + H+ [cytosol] + Phosphate [cytosol] + Nickel [periplasm] | several | 3.6.3.24 | WP_044623784.1 | -
Nickle (Ni+2) transport out via proton antiport (periplasm) | Nickel [cytosol] + H+ [periplasm] → H+ [cytosol] + Nickel [periplasm] | several | - | WP_044622750.1 | -
NO transport (diffusion) | Nitric oxide [periplasm] ⇌ Nitric oxide [cytosol] | several | - | none (spontaneous) | -
O2 transport via diffusion (periplasm) | O2 [periplasm] ⇌ O2 [cytosol] | several | - | none (spontaneous) | -
Phosphate transport via ABC system (uptake, periplasm) | ATP [cytosol] + H2O [cytosol] + Phosphate [periplasm] → ADP [cytosol] + H+ [cytosol] + 2 Phosphate [cytosol] | several | 3.6.3.27 | WP_039469130.1 and WP_044624112.1 and WP_044624612.1 and WP_082060670.1 | -
Salmochelin S4 transport secretion periplasm | H+ [periplasm] + Salmochelin-S4 [periplasm] → H+ [cytosol] + Salmochelin-S4 [extracellular space] | several | - | - | -
Sulfate transport in via proton symport (periplasm to cytoplasm) | H+ [periplasm] + Sulfate [periplasm] → H+ [cytosol] + Sulfate [cytosol] | several | - | WP_044622617.1 | -
Sulfate transport via ABC system (periplasm) | ATP [cytosol] + H2O [cytosol] + Sulfate [periplasm] → ADP [cytosol] + H+ [cytosol] + Phosphate [cytosol] + Sulfate [cytosol] | several | 3.6.3.25 | WP_044621247.1 and WP_044621248.1 and WP_044621249.1 | -
Thiosulfate transport via ABC system (periplasm) | ATP [cytosol] + H2O [cytosol] + Thiosulfate [periplasm] → ADP [cytosol] + H+ [cytosol] + Phosphate [cytosol] + Thiosulfate [cytosol] | several | 3.6.3.25 | - | -
Cadmium (Cd+2) ABC transporter (periplasm) | ATP [cytosol] + Cadmium [cytosol] + H2O [cytosol] → ADP [cytosol] + H+ [cytosol] + Phosphate [cytosol] + Cadmium [periplasm] | several | 3.6.3.46 | WP_044623784.1 | -
Cadmium (+2) transport in via permease (no H+) | Cadmium [periplasm] → Cadmium [cytosol] | several | - | - | -
Cadmium (Cd+2) transport out via proton antiport (periplasm) | Cadmium [cytosol] + H+ [periplasm] → H+ [cytosol] + Cadmium [periplasm] | several | - | WP_044622750.1 | -
Copper (Cu+2) ABC transporter (periplasm) | ATP [cytosol] + Cu2+ [cytosol] + H2O [cytosol] → ADP [cytosol] + H+ [cytosol] + Phosphate [cytosol] + Cu2+ [periplasm] | several | 3.6.3.4 | WP_044623784.1 | -
Copper transport in via permease (no H+) | Cu2+ [periplasm] → Cu2+ [cytosol] | several | - | - | -
Potassium transport in via proton symport (periplasm) | H+ [periplasm] + Potassium [periplasm] → H+ [cytosol] + Potassium [cytosol] | several | - | WP_039468278.1 or (WP_039468278.1 and WP_039469239.1) or (WP_039468278.1 and WP_044623839.1) or (WP_039468278.1 and WP_039469239.1 and WP_044623839.1) | -
Potassium transport out via proton antiport (periplasm) | Potassium [cytosol] + H+ [periplasm] → H+ [cytosol] + Potassium [periplasm] | several | - | WP_044621467.1 or WP_044622383.1 or WP_044622560.1 or WP_044623262.1 or WP_044623508.1 | -
Zinc (Zn+2) ABC transporter, efflux (periplasm) | ATP [cytosol] + H2O [cytosol] + Zinc [cytosol] → ADP [cytosol] + H+ [cytosol] + Phosphate [cytosol] + Zinc [periplasm] | several | 3.6.3.5 | WP_044623784.1 | -
Zinc (Zn+2) transport via ABC system (periplasm) | ATP [cytosol] + H2O [cytosol] + Zinc [periplasm] → ADP [cytosol] + H+ [cytosol] + Phosphate [cytosol] + Zinc [cytosol] | several | 3.6.3.5 | WP_044622796.1 and WP_044622797.1 and WP_044622798.1 | -
Zinc (Zn+2) transport out via proton antiport (periplasm) | Zinc [cytosol] + H+ [periplasm] → H+ [cytosol] + Zinc [periplasm] | several | - | WP_044622750.1 | -

Genes: WP_044623262.1, WP_044620785.1, WP_044622423.1, WP_044623784.1, WP_044622750.1, WP_044624231.1, WP_039456511.1, WP_044623733.1, WP_044622800.1, WP_052829814.1, WP_044622467.1, WP_044622468.1, WP_044622469.1, WP_044624263.1, WP_039468278.1, WP_039469239.1, WP_044623839.1, WP_044621467.1, WP_044622383.1, WP_044622560.1, WP_044623508.1, WP_044623260.1, WP_082060556.1, WP_044621247.1, WP_044621248.1, WP_044621249.1, WP_044622862.1, WP_044624189.1, WP_052829823.1, WP_044620749.1, WP_044624357.1, WP_039469130.1, WP_044624112.1, WP_044624612.1, WP_082060670.1, WP_044622617.1, WP_044622796.1, WP_044622797.1, WP_044622798.1

Subsystem: Inorganic Ion Transport and Metabolism